Organism: Mesoflavibacter zeaxanthinifaciens subsp. sabulilitoris. Proteins placed by automatic annotation (unreviewed entries).

Sub-pathway: 2-oxobutanoate from L-threonine
Step 1 of 1: threonine ammonia-lyase (EC 4.3.1.19). Genes: ilvA (C7H61_11955, A0A2T1N7T2)
  L-threonine = 2-oxobutanoate + NH4(+) [RHEA:22108]

Sub-pathway: L-isoleucine from 2-oxobutanoate
Step 1 of 4: acetolactate synthase (EC 2.2.1.6). Genes: ilvN (C7H61_11945, A0A2T1N7R3), ilvB (C7H61_11940, A0A2T1N7T7)
  2 pyruvate + H(+) = (2S)-2-acetolactate + CO2 [RHEA:25249]
Step 2 of 4: ketol-acid reductoisomerase (NADP(+)) (EC 1.1.1.86); ketol-acid reductoisomerase [NAD(P)(+)] (EC 1.1.1.383). Genes: ilvC (C7H61_11950, A0A2T1N7R6)
  (2R)-2,3-dihydroxy-3-methylbutanoate + NADP(+) = (2S)-2-acetolactate + NADPH + H(+) [RHEA:22068]
  (2R,3R)-2,3-dihydroxy-3-methylpentanoate + NADP(+) = (S)-2-ethyl-2-hydroxy-3-oxobutanoate + NADPH + H(+) [RHEA:13493]
Step 3 of 4: dihydroxy-acid dehydratase (EC 4.2.1.9). Genes: ilvD (C7H61_11935, A0A2T1N7X6)
  (2R)-2,3-dihydroxy-3-methylbutanoate = 3-methyl-2-oxobutanoate + H2O [RHEA:24809]
  (2R,3R)-2,3-dihydroxy-3-methylpentanoate = (S)-3-methyl-2-oxopentanoate + H2O [RHEA:27694]
Step 4 of 4: branched-chain-amino-acid transaminase (EC 2.6.1.42). Genes: C7H61_09565 (A0A2T1NAR9)
  L-leucine + 2-oxoglutarate = 4-methyl-2-oxopentanoate + L-glutamate [RHEA:18321]
  L-isoleucine + 2-oxoglutarate = (S)-3-methyl-2-oxopentanoate + L-glutamate [RHEA:24801]
  L-valine + 2-oxoglutarate = 3-methyl-2-oxobutanoate + L-glutamate [RHEA:24813]

Pathway: L-isoleucine biosynthesis (amino-acid biosynthesis) in Mesoflavibacter zeaxanthinifaciens subsp. sabulilitoris.
